Regulon: Araha.9462s0010 targets
Species: Arabidopsis halleri
Database: PlantRegMap
Method: promoter motif matches that lie in conserved elements or pass the FunTFBS conservation filter

Targets with a functional binding site (FunTFBS) (64):
Araha.25062s0002, Araha.14007s0016, Araha.9010s0001, Araha.4300s0012, Araha.4538s0015, Araha.12821s0004, Araha.8578s0003, Araha.13135s0002, Araha.13428s0006, Araha.43001s0001, Araha.7389s0010, Araha.3499s0003, Araha.1010s0001, Araha.25299s0005, Araha.13924s0009, Araha.0152s0003, Araha.39649s0001, Araha.2504s0014, Araha.0503s0004, Araha.14007s0017, Araha.2459s0008, Araha.8819s0007, Araha.16400s0003, Araha.2660s0004, Araha.3093s0005,
Araha.2123s0003, Araha.12053s0014, Araha.1135s0011, Araha.0740s0004, Araha.7683s0005, Araha.7389s0011, Araha.20713s0007, Araha.4538s0016, Araha.6970s0004, Araha.12224s0003, Araha.12795s0010, Araha.5485s0013, Araha.8919s0003, Araha.17796s0003, Araha.29546s0004, Araha.8220s0001, Araha.0529s0001, Araha.7562s0002, Araha.4538s0017, Araha.1373s0010, Araha.10772s0010, Araha.6475s0002, Araha.5983s0001, Araha.1298s0009, Araha.4414s0007,
Araha.12795s0008, Araha.15162s0001, Araha.6262s0011, Araha.10347s0003, Araha.16400s0002, Araha.19559s0002, Araha.13143s0003, Araha.3199s0025, Araha.4706s0012, Araha.1421s0007, Araha.0024s0006, Araha.1192s0011, Araha.5092s0013, Araha.11900s0009

Targets with a motif in a conserved element (143):
Araha.0091s0011, Araha.0105s0003, Araha.0138s0028, Araha.0173s0003, Araha.0297s0006, Araha.0297s0007, Araha.0395s0008, Araha.0395s0009, Araha.0447s0002, Araha.0550s0001, Araha.0602s0008, Araha.0650s0006, Araha.0722s0001, Araha.0792s0007, Araha.10017s0005, Araha.10249s0002, Araha.10294s0002, Araha.10509s0001, Araha.10564s0002, Araha.1084s0027, Araha.1084s0052, Araha.10973s0015, Araha.11097s0001, Araha.11242s0015, Araha.1138s0008,
Araha.1138s0017, Araha.11551s0012, Araha.11754s0002, Araha.12072s0002, Araha.1212s0006, Araha.12605s0006, Araha.12821s0001, Araha.12964s0003, Araha.1304s0009, Araha.1329s0015, Araha.13311s0001, Araha.13428s0008, Araha.13525s0004, Araha.13672s0003, Araha.13672s0008, Araha.13672s0009, Araha.14007s0015, Araha.1407s0037, Araha.14387s0001, Araha.14387s0007, Araha.14387s0008, Araha.14813s0015, Araha.1486s0003, Araha.15521s0004, Araha.15555s0001,
Araha.15627s0019, Araha.15627s0022, Araha.1578s0005, Araha.1578s0012, Araha.1612s0023, Araha.16361s0004, Araha.16400s0004, Araha.16597s0002, Araha.16647s0003, Araha.16688s0003, Araha.16804s0013, Araha.17178s0007, Araha.17178s0008, Araha.17855s0001, Araha.18842s0007, Araha.19457s0003, Araha.19984s0004, Araha.21010s0012, Araha.21241s0004, Araha.2124s0004, Araha.2133s0012, Araha.21828s0008, Araha.2190s0007, Araha.21964s0001, Araha.2214s0018,
Araha.22753s0002, Araha.22779s0003, Araha.2370s0002, Araha.25214s0004, Araha.25971s0002, Araha.26165s0001, Araha.2668s0001, Araha.2699s0024, Araha.27173s0004, Araha.27603s0003, Araha.27649s0003, Araha.29780s0004, Araha.30213s0007, Araha.3034s0021, Araha.3034s0039, Araha.30656s0001, Araha.3091s0010, Araha.3134s0025, Araha.32425s0003, Araha.3284s0020, Araha.3362s0007, Araha.35673s0001, Araha.38174s0001, Araha.3837s0001, Araha.4051s0002,
Araha.4235s0013, Araha.4235s0014, Araha.4302s0001, Araha.43567s0002, Araha.4507s0002, Araha.4507s0003, Araha.4538s0022, Araha.4703s0001, Araha.4820s0005, Araha.4830s0001, Araha.5092s0011, Araha.5103s0003, Araha.5348s0006, Araha.5348s0007, Araha.5376s0002, Araha.5748s0004, Araha.5765s0004, Araha.58822s0001, Araha.6061s0005, Araha.6467s0013, Araha.6699s0010, Araha.6923s0001, Araha.7100s0003, Araha.7381s0002, Araha.7400s0008,
Araha.7406s0007, Araha.7612s0002, Araha.7771s0003, Araha.7805s0012, Araha.7955s0003, Araha.7962s0011, Araha.8175s0025, Araha.8335s0004, Araha.8689s0006, Araha.8703s0005, Araha.8907s0001, Araha.8967s0007, Araha.9157s0001, Araha.9216s0001, Araha.9274s0008, Araha.9462s0010, Araha.9576s0002, Araha.9764s0014
